IgSF CAM signaling - Xiphias gladius (swordfish)
KEGG pathway xgl04517
Organism: Xiphias gladius (swordfish) (Eukaryotes > Animals > Fishes > other Teleostei)
The steps and any description are KEGG's general ones. This genome's genes are matched to them by orthology.

Interactions and regulation (reference wiring, genes placed by orthology)
* Key: -> activation, -| inhibition, => induced expression, =| repressed expression, --- binding, -+- dissociation, ..> indirect effect, -/- lost interaction, ... state change.
* nrcama/120793081 [NRCAM] --- nrcama/120793081 [NRCAM]
* nrcama/120793081 [NRCAM] -> nrp2a/120801278 [NRP2]; ank2b/ank2a; ezrb/ezra; kcnq2b/kcnq3/120803974 [KCNQ2]
* ank2b/ank2a --- sptbn5 group (sptbn5, sptbn4a, sptan1, sptbn2, 120792235 [SPTBN1_4_5])
* ezrb/ezra --- actb1/actb2/120804648 [ACTB_G1]
* f11r.1 --- f11r.1
* f11r.1 -> afdna/120795482 [AF6]; rapgef6/rapgef2b; the complex of pard6gb/pard6a/pard6b + prkci; tjp1a group (tjp1a, tjp1b, tjp2a, 120805729 [TJP2])
* rapgef6/rapgef2b -> 120803527 [RAP1B]
* afdna/120795482 [AF6] -> 120803527 [RAP1B]
* nfasca/nfascb --- nrcama/120793081 [NRCAM]
* cntn1b/cntn2/120793629 [CNTN1] --- nrcama/120793081 [NRCAM]
* gldn --- nrcama/120793081 [NRCAM]
* ntn2 group (ntn2, ntn5, ntn1a, ntn1b) --- dcc
* dcc -> ptk2aa/120784342 [PTK2]; nck1b; pak1; plcg1/120790483 [PLCG1]/120793769 [PLCG2]
* ptk2aa/120784342 [PTK2] -> fynb group (fynb, fyna, src, 120807328 [SRC])
* fynb group -> rhoab group (rhoab, rhoaa, rhoca, 120803515 [RHOA], 120803517 [RHOA], 120807293 [RHOA])
* plcg1/120790483 [PLCG1]/120793769 [PLCG2] -> D-myo-Inositol 1,4,5-trisphosphate
* pak1 -> cdc42l group (cdc42l, cdc42, 120786424 [CDC42], 120803711 [CDC42]); rac1a/rac1b
* nck1b -> cdc42l group; rac1a/rac1b
* ntn2 group --- the complex of unc5a group (unc5a, unc5b, unc5db, unc5c, unc5da, 120805303 [UNC5]) + dcc
* the complex of unc5a group + dcc -> ptpn11b/ptpn11a
* src/120807328 [SRC] -> the complex of unc5a group + dcc (phosphorylation)
* ptk2aa/120784342 [PTK2] -> the complex of unc5a group + dcc (phosphorylation)
* itga5 group (itga5, itgb3a, 120807542 [ITGA5], 120794082 [ITGB3]) --- f11r.1
* zmp:0000001082/itgb2/120800192 [ITGAL] --- f11r.1
* jam2a group (jam2a, jam2b, jam3a, jam3b) --- jam2a/jam2b
* jam2a/jam2b -> the complex of pard6gb/pard6a/pard6b + prkci; tjp1a group
* itga4/itgb1a/120798697 [ITGB1] --- jam2a/jam2b
* jam2a group --- jam3a/jam3b
* jam3a/jam3b -> the complex of pard6gb/pard6a/pard6b + prkci; tjp1a group
* cxadr/vsig8b/120806677 [CXADR] --- jam3a/jam3b
* itgb2/120794869 [ITGAM] --- jam3a/jam3b
* l1cama/120804085 [L1CAM] --- l1cama/120804085 [L1CAM]
* l1cama/120804085 [L1CAM] -> kdr; fgfr1a/fgfr1b; nrp1a/120798764 [NRP1]; ank2b/ank2a; ezrb/ezra
* cntn1b/cntn2/120793629 [CNTN1] --- l1cama/120804085 [L1CAM]
* gldn --- nfasca/nfascb
* nfasca/nfascb -> ank2b/ank2a; ezrb/ezra; scn8aa/scn8ab
* slit1a/slit1b/slit2 --- robo1 group (robo1, robo2, 120802459 [ROBO1], 120802467 [ROBO2])
* robo1 group -> srgap1a group (srgap1a, arhgap4b, srgap2, srgap3, 120799944 [SRGAP], 120807422 [SRGAP]); abl1
* robo1 group -| akt2 group (akt2, akt1, akt3a, akt3b, 120802926 [AKT])
* abl1 -| ctnnb1/120786289 [CTNNB1] (phosphorylation)
* ctnnb1/120786289 [CTNNB1] --- cdh2/120790556 [CDH2]
* srgap1a group -| cdc42l group; rhoab group
* akt2 group -| gsk3ba (phosphorylation)
* gsk3ba -| ctnnb1/120786289 [CTNNB1] (phosphorylation)
* robo3 -> robo1 group
* itgb2 --- jam3a/jam3b
* itga5 group --- jam3a/jam3b
* igsf5b/igsf5a --- igsf5b/igsf5a
* igsf5b/igsf5a -> magi1b/120804342 [AIP3]
* jam3a/jam3b --- cxadr/vsig8b/120806677 [CXADR]
* cxadr/vsig8b/120806677 [CXADR] -> tjp1a/tjp1b; 120797153 [MPDZ]/si:dkey-92j12.5; magi1b/120804342 [AIP3]; rapgef6
* magi1b/120804342 [AIP3] -> 120803527 [RAP1B]
* rapgef6 -> 120803527 [RAP1B]
* cxadr/vsig8b/120806677 [CXADR] --- cxadr/vsig8b/120806677 [CXADR]
* nrcama/120793081 [NRCAM] --- nfasca/nfascb
* the complex of cntnap1 + cntn1b/120793629 [CNTN1] --- nfasca/nfascb
* slit2 --- robo2/120802467 [ROBO2]
* robo2/120802467 [ROBO2] -| nck1b
* robo2/120802467 [ROBO2] -> srgap1a group
* srgap1a group -| the complex of myh11a group (myh11a, 120788017 [MYH9s], 120788408 [MYH9s], 120800322 [MYH9s]) + myl12.1 group (myl12.1, myl12.2, myl9b, myl6, zgc:153867)
* nck1b -> the complex of wasla/waslb + pak4 group (pak4, pak6b, pak1, pak2b, pak5, 120795638 [PAK6], 120795156 [PAK2], 120802267 [PAK3])
* the complex of wasla/waslb + pak4 group -> actb1/actb2/120804648 [ACTB_G1]
* nphs1 -> nck1b
* esamb/esama --- esamb/esama
* esamb/esama -> magi1b/120804342 [AIP3]
* clmpb/120802927 [ASAM] --- clmpb/120802927 [ASAM]
* clmpb/120802927 [ASAM] -> tjp1a/tjp1b
* cntn1b/120793629 [CNTN1] --- cntn1b/120793629 [CNTN1]
* cntn1b/120793629 [CNTN1] -> epb41l2 group (epb41l2, epb41l3a, 120798468 [EPB41L1_2_3], si:dkey-178k16.1, 120807421 [EPB41L1_2_3]); fynb/fyna
* epb41l2 group --- sptan1/sptbn2
* nfasca/nfascb --- cntn1b/120793629 [CNTN1]
* l1cama/120804085 [L1CAM] --- cntn1b/120793629 [CNTN1]
* nrcama/120793081 [NRCAM] --- cntn1b/120793629 [CNTN1]
* ptprz1a/ptprz1b --- cntn1b/120793629 [CNTN1]
* cntn2 --- cntn2
* cntn2 -> epb41l2 group; kcna1b group (kcna1b, kcna2b, kcna4, 120793288 [KCNA1], 120807557 [KCNA2], 120793291 [KCNA6], 120797210 [KCNA6]); lyn
* cntnap1 -> cntn1b/120793629 [CNTN1]
* slit2 --- the complex of robo1/120802459 [ROBO1] + robo4
* the complex of robo1/120802459 [ROBO1] + robo4 -> unc5a group; cdc42l group; pxna/120805251 [PXN]; git1
* unc5a group -| kdr
* git1 -| arf6a/arf6b
* arf6a/arf6b -> rac1a/rac1b
* pxna/120805251 [PXN] -| arf6a/arf6b
* cdc42l group -> baiap2a/baiap2b/zgc:158689
* baiap2a/baiap2b/zgc:158689 -> actb1/actb2/120804648 [ACTB_G1] (indirect effect)
* slit3 --- the complex of robo1/120802459 [ROBO1] + robo4
* ptprdb group (ptprdb, ptprfa, ptprsa, 120797133 [PTPRD], 120798643 [PTPRF], 120798613 [PTPRS]) --- ptprdb group
* ptprdb group -> ppfia4 group (ppfia4, ppfia1, ppfia3, ppfia2, 120794689 [PPFIA]); the complex of caskin1 group (caskin1, 120788311 [CASKIN], 120794773 [CASKIN], si:dkeyp-9d4.3) + caska/120798324 [CASK]; triob/120785936 [TRIO]
* ppfia4 group -> rims1b/120796276 [RIMS1]; git1; grip2b/grip1/120803605 [GRIP]
* triob/120785936 [TRIO] -> rhoab group; rac1a/rac1b
* lrfn5b/lrfn5a --- ptprdb group
* lrrc4ba/lrrc4bb --- ptprdb group
* lrrc4ca/120793631 [LRRC4C] --- ptprfa/120798643 [PTPRF]
* ncam3 group (ncam3, ncam1b, ncam1a, 120798257 [NCAM]) --- cntn2
* l1cama/120804085 [L1CAM] --- cntn2
* nrcama/120793081 [NRCAM] --- cntn2
* appa/120801306 [APP] --- cntn2
* ptprz1a/ptprz1b --- cntn2
* cntnap2a/cntnap2b -> cntn2
* nphs1 --- nphs1; kirrel2 group (kirrel2, kirrel3b, kirrel1a, kirrel1b)
* kirrel2 group -> 120789040 [CD2AP]; tjp1a/tjp1b; nck1b/120801384 [NCK2]; the complex of pard6gb/pard6a/pard6b + prkci; caska/120798324 [CASK]
* nck1b/120801384 [NCK2] -> wasla/waslb (indirect effect)
* wasla/waslb -> arpc5b group (arpc5b, arpc4, arpc3, arpc1b, arpc1a, actr3b, actr2a, arpc2, 120798705 [ARPC5], 120783110 [ARPC4], zgc:86896, 120798336 [ACTR3], 120801582 [ACTR3], 120796664 [ACTR2], zgc:101810) (indirect effect)
* arpc5b group -> actb1/actb2/120804648 [ACTB_G1]
* tjp1a/tjp1b -> magi1b/120804342 [AIP3] (indirect effect)
* magi1b/120804342 [AIP3] -> actb1/actb2/120804648 [ACTB_G1]
* 120789040 [CD2AP] -> nphs2 (indirect effect)
* nphs2 -> trpc6b/trpc6a; actb1/actb2/120804648 [ACTB_G1]
* nphs1 -> 120789040 [CD2AP]; tjp1a/tjp1b; nck1b/120801384 [NCK2]; the complex of pard6gb/pard6a/pard6b + prkci
* kirrel2 group --- nphs1; kirrel2 group
* ntrk3a/ntrk3b --- ptprsa/120798613 [PTPRS]
* ptprsa/120798613 [PTPRS] -> ctnnb1/120786289 [CTNNB1] (dephosphorylation)
* ctnnb1/120786289 [CTNNB1] --- cdh1/120793396 [CDH1]
* slitrk5 group (slitrk5, slitrk5b, slitrk6, slitrk2, 120798242 [SLITRK1]) --- ptprsa/120798613 [PTPRS]
* il1rapl2/il1rapl1a/120797900 [IL1RAPL] --- ptprdb/120797133 [PTPRD]
* ptprdb/120797133 [PTPRD] -> mtss1 group (mtss1, mtss2b, mtss1la, 120783910 [MTSS1], 120786187 [MTSS1])
* 120792029 [IL1RAP] --- ptprdb/120797133 [PTPRD]
* nlgn3a group (nlgn3a, nlgn1, nlgn2a, nlgn4xa, nlgn3b, nlgn2b, 120801978 [NLGN]) --- ptprdb/120797133 [PTPRD]
* mpz --- mpz
* mpz -> pmp22b/pmp22a; mbpa/120783951 [MBP]
* rhoaa group (rhoab, rhoaa, rhoca, rac1a, rac1b, 120803515 [RHOA], 120803517 [RHOA], 120807293 [RHOA]) -> ptk2aa/120784342 [PTK2]; bcar1; pxna/120805251 [PXN]; mylk5 group (mylk5, mylk4b, mylk4a, 120794678 [MYLK], 120801368 [MYLK]) (indirect effect)
* rhoaa group -> msna group (msna, ezrb, ezra, 120784947 [MSN], 120798205 [RDX], 120801913 [RDX]); actn4/actn1
* actn4/actn1 --- actb1/actb2/120804648 [ACTB_G1]
* msna group --- actb1/actb2/120804648 [ACTB_G1]
* prkcab group (prkcab, prkcaa, prkcbb, prkcg, 120799866 [PRKCB]) -> mapk14b group (mapk14b, mapk12a, mapk11, mapk13, mapk14a, 120800214 [P38], zgc:171775); mapk9 group (mapk9, mapk8b, mapk8a, mapk10); mapk3/mapk1 (indirect effect)
* slitrk3a group (slitrk3a, slitrk2, 120798242 [SLITRK1], 120795956 [SLITRK3]) --- ptprdb/120797133 [PTPRD]
* nectin3a group (nectin3a, nectin3b, nectin1b, nectin1a, nectin4a, nectin4b, si:ch211-214p13.3) --- nectin1b/nectin1a/si:ch211-214p13.3
* nectin1b/nectin1a/si:ch211-214p13.3 -> afdna/120795482 [AF6]
* afdna/120795482 [AF6] -> lmo7a/120790910 [LMO7]; ssx2ipa/120790869 [SSX2IP]/si:ch211-286b5.4; actn4/actn1; 120796415 [SORBS1]; 120794148 [VCL]/120796049 [VCL]; cdc42l group
* ssx2ipa/120790869 [SSX2IP]/si:ch211-286b5.4 -> actb1/actb2/120804648 [ACTB_G1]
* lmo7a/120790910 [LMO7] -> actb1/actb2/120804648 [ACTB_G1]
* actn4/actn1 -> actb1/actb2/120804648 [ACTB_G1]
* cdc42l group -> iqgap1 (indirect effect)
* 120803527 [RAP1B] -> iqgap1 (indirect effect)
* 120796415 [SORBS1] -> actb1/actb2/120804648 [ACTB_G1]
* 120794148 [VCL]/120796049 [VCL] -> actb1/actb2/120804648 [ACTB_G1]
* si:ch1073-15f19.2 --- nectin1b/nectin1a/si:ch211-214p13.3
* nectin3b group (nectin3a, nectin3b, pvrl2l, 120784088 [NECTIN2]) --- pvrl2l/120784088 [NECTIN2]
* pvrl2l/120784088 [NECTIN2] -> afdna/120795482 [AF6]
* cd226 --- pvrl2l/120784088 [NECTIN2]
* nectin1b group (nectin3a, nectin3b, nectin1b, nectin1a, pvrl2l, nectin4a, nectin4b, si:ch211-214p13.3, 120784088 [NECTIN2]) --- nectin3a/nectin3b
* nectin3a/nectin3b -> afdna/120795482 [AF6]
* nectin1a group (nectin1b, nectin1a, nectin4a, nectin4b, si:ch211-214p13.3) --- nectin4a/nectin4b
* nectin4a/nectin4b -> afdna/120795482 [AF6]
* cadm4 group (cadm4, cadm1b, cadm1a, cadm2a, cadm3, nectin1b, nectin1a, 120792086 [CADM2], si:ch211-214p13.3) --- cadm3
* cadm3 -> caska/120798324 [CASK]; mpp7a group (mpp7a, mpp3b, mpp3a, pals2a, pals2b, 120798850 [MPP3]); epb41l2 group
* mpp7a group -> actb1/actb2/120804648 [ACTB_G1] (indirect effect)
* caska/120798324 [CASK] -> actb1/actb2/120804648 [ACTB_G1] (indirect effect)
* epb41l2 group -> actb1/actb2/120804648 [ACTB_G1] (indirect effect)
* cadm1b group (cadm1b, cadm1a, cadm2a, nectin3a, nectin3b, cadm3, 120792086 [CADM2]) --- cadm1b/cadm1a
* cadm1b/cadm1a -> caska/120798324 [CASK]; mpp7a group; epb41l2 group
* si:cabz01074946.1/120800011 [CD84] --- si:cabz01074946.1/120800011 [CD84]
* si:cabz01074946.1/120800011 [CD84] -> 120785575 [SH2D1A]/120798430 [SH2D1A]; si:ch73-264p11.1; ptpn6/ptpn11b/ptpn11a; inpp5d; 120792765 [CSK]/120794568 [CSK]
* 120785575 [SH2D1A]/120798430 [SH2D1A] -> fynb/fyna/lck
* fynb/fyna/lck -> prkcq; inpp5d (phosphorylation)
* inpp5d -> dok1b/120800476 [DOK1]/120805114 [DOK2] (indirect effect)
* dok1b/120800476 [DOK1]/120805114 [DOK2] -> rasa1a (indirect effect)
* si:ch73-264p11.1 -> fynb/fyna
* fynb/fyna -> plcg1/120790483 [PLCG1]/120793769 [PLCG2] (phosphorylation)
* plcg1/120790483 [PLCG1]/120793769 [PLCG2] -> Calcium cation (indirect effect)
* plcg1/120790483 [PLCG1]/120793769 [PLCG2] -> mapk3/mapk1 (indirect effect)
* 120802581 [CRTAM] --- cadm1b/cadm1a
* pvrl2l/120784088 [NECTIN2] --- cd226
* cd226 -> the complex of zmp:0000001082/itgb2/120800192 [ITGAL] + fynb/fyna; grb2b
* grb2b -> lcp2a
* grb2b -> pik3r3b group (pik3r3b, pik3r2, pik3r1, pik3cb, pik3cd, 120790713 [PIK3R1_2_3], 120799460 [PIK3R1_2_3], 120805057 [PIK3R1_2_3], 120791340 [PIK3CA_B_D], 120797016 [PIK3CA_B_D], 120799023 [PIK3CA_B_D]) (indirect effect)
* pik3r3b group -> akt2 group (indirect effect)
* akt2 group -| foxo1a/120802771 [FOXO1] (phosphorylation)
* grb2b -> inpp5d
* inpp5d -| map2k1/map2k2a/map2k2b; pik3r3b group; traf6 (indirect effect)
* 120791504 [CD86] --- si:dkey-1h24.6
* si:dkey-1h24.6 -> pik3r3b group; grb2b
* pik3r3b group -> pdpk1b (indirect effect)
* pdpk1b -> akt2 group (indirect effect)
* nectin1b/nectin1a/si:ch211-214p13.3 --- si:ch1073-15f19.2
* si:ch1073-15f19.2 -> grb2b

Genes
* mylk5 (120788222): myosin light chain kinase, smooth muscle isoform X1 [K00907; EC 2.7.11.18]
* mylk4b (120791078): myosin light chain kinase 2, skeletal/cardiac muscle isoform X1 [K00907; EC 2.7.11.18]
* 120794678: myosin light chain kinase, smooth muscle-like [K00907; EC 2.7.11.18]
* mylk4a (120798572): myosin light chain kinase 2, skeletal/cardiac muscle isoform X1 [K00907; EC 2.7.11.18]
* 120801368: myosin light chain kinase, smooth muscle-like [K00907; EC 2.7.11.18]
* 120791340: phosphatidylinositol-4,5-bisphosphate 3-kinase catalytic subunit alpha/beta/delta [K00922; EC 2.7.1.153]
* pik3cb (120791909): phosphatidylinositol 4,5-bisphosphate 3-kinase catalytic subunit beta isoform [K00922; EC 2.7.1.153]
* 120797016: phosphatidylinositol-4,5-bisphosphate 3-kinase catalytic subunit alpha/beta/delta [K00922; EC 2.7.1.153]
* 120799023: phosphatidylinositol-4,5-bisphosphate 3-kinase catalytic subunit alpha/beta/delta [K00922; EC 2.7.1.153]
* pik3cd (120804015): phosphatidylinositol 4,5-bisphosphate 3-kinase catalytic subunit delta isoform isoform X1 [K00922; EC 2.7.1.153]
* 120790483: phosphatidylinositol phospholipase C, gamma-1 [K01116; EC 3.1.4.11]
* plcg1 (120803745): phosphatidylinositol phospholipase C, gamma-1 [K01116; EC 3.1.4.11]
* ctnnb1 (120784650): catenin beta-1 isoform X1 [K02105]
* 120786289: catenin beta 1 [K02105]
* 120790713: phosphoinositide-3-kinase regulatory subunit alpha/beta/delta [K02649]
* pik3r3b (120791111): phosphoinositide-3-kinase, regulatory subunit 3b (gamma) isoform X1 [K02649]
* pik3r2 (120799080): phosphatidylinositol 3-kinase regulatory subunit beta [K02649]
* 120799460: phosphoinositide-3-kinase regulatory subunit alpha/beta/delta [K02649]
* 120805057: phosphoinositide-3-kinase regulatory subunit alpha/beta/delta [K02649]
* pik3r1 (120806252): phosphatidylinositol 3-kinase regulatory subunit alpha isoform X1 [K02649]
* prkcab (120787229): protein kinase C alpha type isoform X1 [K02677; EC 2.7.11.13]
* prkcaa (120799859): protein kinase C, alpha, a isoform X1 [K02677; EC 2.7.11.13]
* gsk3ba (120801452): glycogen synthase kinase-3 beta isoform X1 [K03083; EC 2.7.11.26]
* inpp5d (120790998): phosphatidylinositol-3,4,5-trisphosphate 5-phosphatase 1 [K03084; EC 3.1.3.86]
* traf6 (120788717): TNF receptor-associated factor 6 [K03175; EC 2.3.2.27]
* 120797262: fibrinogen alpha chain-like [K03903]
* fgb (120797266): fibrinogen beta chain [K03904]
* fgg (120799746): fibrinogen gamma chain [K03905]
* rasa1a (120805099): Ras GTPase-activating protein 1 [K04352]
* fgfr1a (120805029): fibroblast growth factor receptor 1-A isoform X1 [K04362; EC 2.7.10.1]
* fgfr1b (120806286): fibroblast growth factor receptor 1b [K04362; EC 2.7.10.1]
* grb2b (120788168): growth factor receptor-bound protein 2b [K04364]
* map2k1 (120793562): dual specificity mitogen-activated protein kinase kinase 1 isoform X1 [K04368; EC 2.7.12.2]
* map2k2a (120791009): dual specificity mitogen-activated protein kinase kinase 2a [K04369; EC 2.7.12.2]
* map2k2b (120798627): dual specificity mitogen-activated protein kinase kinase 2b [K04369; EC 2.7.12.2]
* mapk3 (120782944): mitogen-activated protein kinase 3 [K04371; EC 2.7.11.24]
* mapk1 (120805165): mitogen-activated protein kinase 1 [K04371; EC 2.7.11.24]
* rac1a (120794829): ras-related C3 botulinum toxin substrate 1 [K04392]
* rac1b (120807312): ras-related C3 botulinum toxin substrate 1b [K04392]
* cdc42l (120784131): cell division cycle 42, like [K04393]
* 120786424: cell division control protein 42 homolog [K04393]
* 120803711: cell division control protein 42 homolog isoform X1 [K04393]
* cdc42 (120807080): cell division control protein 42 homolog isoform X1 [K04393]
* pak1 (120792487): serine/threonine-protein kinase PAK 1 isoform X1 [K04409; EC 2.7.11.1]
* pak2b (120791066): serine/threonine-protein kinase PAK 2b [K04410; EC 2.7.11.1]
* 120795156: serine/threonine-protein kinase PAK 2-like [K04410; EC 2.7.11.1]
* mapk9 (120785433): mitogen-activated protein kinase 9 [K04440; EC 2.7.11.24]
* mapk8b (120794394): mitogen-activated protein kinase 8 [K04440; EC 2.7.11.24]
* mapk8a (120796205): mitogen-activated protein kinase 8 isoform X1 [K04440; EC 2.7.11.24]
* mapk10 (120806753): mitogen-activated protein kinase 10 [K04440; EC 2.7.11.24]
* mapk14b (120783206): mitogen-activated protein kinase 14B isoform X1 [K04441; EC 2.7.11.24]
* mapk12a (120792797): mitogen-activated protein kinase 12 [K04441; EC 2.7.11.24]
* mapk11 (120798605): mitogen-activated protein kinase 11 [K04441; EC 2.7.11.24]
* 120800214: mitogen-activated protein kinase 12-like [K04441; EC 2.7.11.24]
* mapk13 (120803801): mitogen-activated protein kinase 13 [K04441; EC 2.7.11.24]
* zgc:171775 (120803829): STKc_p38 domain-containing protein [K04441; EC 2.7.11.24]
* mapk14a (120803885): mitogen-activated protein kinase 14A isoform X1 [K04441; EC 2.7.11.24]
* akt2 (120791894): RAC-beta serine/threonine-protein kinase isoform X1 [K04456; EC 2.7.11.1]
* akt1 (120795320): RAC-alpha serine/threonine-protein kinase [K04456; EC 2.7.11.1]
* akt3a (120796885): RAC-gamma serine/threonine-protein kinase [K04456; EC 2.7.11.1]
* akt3b (120799943): RAC-gamma serine/threonine-protein kinase [K04456; EC 2.7.11.1]
* 120802926: RAC-beta serine/threonine-protein kinase-like [K04456; EC 2.7.11.1]
* 120803515: rho-related GTP-binding protein RhoA-D isoform X1 [K04513]
* 120803517: rho-related GTP-binding protein RhoA-C-like [K04513]
* rhoab (120803582): rho-related GTP-binding protein RhoA-B [K04513]
* rhoaa (120803897): rho-related GTP-binding protein RhoA-A [K04513]
* rhoca (120807153): ras homolog family member Ca [K04513]
* 120807293: rho-related GTP-binding protein RhoA-B [K04513]
* appa (120798014): amyloid beta (A4) precursor protein a isoform X1 [K04520]
* 120801306: amyloid-beta A4 protein-like isoform X1 [K04520]
* 120792029: interleukin 1 receptor accessory protein [K04723]
* scn8aa (120803643): sodium channel, voltage gated, type VIII, alpha subunit a isoform X1 [K04840]
* scn8ab (120807094): sodium channel, voltage gated, type VIII, alpha subunit b isoform X1 [K04840]
* 120793288: potassium voltage-gated channel subfamily A member 1-like [K04874]
* kcna1b (120801055): potassium voltage-gated channel subfamily A member 1 [K04874]
* kcna2b (120803498): potassium voltage-gated channel subfamily A member 2b [K04875]
* 120807557: potassium voltage-gated channel subfamily A member 2 [K04875]
* kcna4 (120791558): potassium voltage-gated channel subfamily A member 1 [K04877]
* 120793291: shaker-related potassium channel tsha2-like [K04879]
* 120797210: shaker-related potassium channel tsha2-like [K04879]
* 120803974: potassium voltage-gated channel subfamily KQT member 2-like isoform X1 [K04927]
* kcnq2b (120807516): potassium voltage-gated channel subfamily KQT member 2 isoform X1 [K04927]
* kcnq3 (120787422): potassium voltage-gated channel subfamily KQT member 3 [K04928]
* trpc6b (120791792): short transient receptor potential channel 6 [K04969]
* trpc6a (120802265): short transient receptor potential channel 6a isoform X1 [K04969]
* kdr (120790993): vascular endothelial growth factor receptor 2 isoform X1 [K05098; EC 2.7.10.1]
* ntrk3a (120793236): NT-3 growth factor receptor [K05101; EC 2.7.10.1]
* ntrk3b (120795789): NT-3 growth factor receptor [K05101; EC 2.7.10.1]
* il1rapl2 (120784878): interleukin 1 receptor accessory protein-like [K05170]
* 120797900: interleukin 1 receptor accessory protein-like [K05170]
* il1rapl1a (120801973): interleukin 1 receptor accessory protein-like [K05170]
* 120791504: T-lymphocyte activation antigen CD86-like isoform X1 [K05413]
* zgc:158689 (120784396): BAI1-associated protein 2 [K05627]
* baiap2a (120788243): BAI1-associated protein 2 [K05627]
* baiap2b (120794249): BAI1-associated protein 2 [K05627]
* 120804342: atrophin-1 interacting protein 3 (BAI1-associated protein 1) [K05631]
* magi1b (120807383): atrophin-1 interacting protein 3 (BAI1-associated protein 1) [K05631]
* 120793396: B-cadherin-like [K05689]
* cdh1 (120796800): cadherin-1 [K05689]
* actb1 (120799714): actin, cytoplasmic 1 isoform X1 [K05692]
* 120804648: actin beta/gamma 1 [K05692]
* actb2 (120807260): actin, cytoplasmic 2 [K05692]
* ptprfa (120791360): protein tyrosine phosphatase receptor type Fa isoform X1 [K05695; EC 3.1.3.48]
* 120798643: receptor-type tyrosine-protein phosphatase F [K05695; EC 3.1.3.48]
* ptpn6 (120784084): tyrosine-protein phosphatase non-receptor type 6 [K05697; EC 3.1.3.48]
* actn4 (120791593): alpha-actinin-4 isoform X1 [K05699]
* actn1 (120795762): alpha-actinin-1 isoform X1 [K05699]
* 120794148: vinculin isoform X1 [K05700]
* 120796049: vinculin-like isoform X1 [K05700]
* tjp1a (120791782): tight junction protein 1 [K05701]
* tjp1b (120792999): tight junction protein 1 [K05701]
* afdna (120789305): afadin [K05702]
* 120795482: afadin [K05702]
* fynb (120788557): tyrosine-protein kinase fynb isoform X1 [K05703; EC 2.7.10.2]
* fyna (120795636): tyrosine-protein kinase fyna [K05703; EC 2.7.10.2]
* src (120803678): proto-oncogene tyrosine-protein kinase Src isoform X1 [K05704; EC 2.7.10.2]
* 120807328: proto-oncogene tyrosine-protein kinase Src-like isoform X1 [K05704; EC 2.7.10.2]
* zmp:0000001082 (120800190): integrin alpha-D [K05718]
* 120800192: integrin alpha-L-like [K05718]
* itgb1a (120789960): integrin beta-1a isoform X1 [K05719]
* 120798697: integrin beta-1-like isoform X1 [K05719]
* 120784342: focal adhesion kinase 1-like isoform X1 [K05725; EC 2.7.10.2]
* ptk2aa (120786730): protein tyrosine kinase 2aa isoform X1 [K05725; EC 2.7.10.2]
* bcar1 (120793057): breast cancer anti-estrogen resistance 1 [K05726]
* 120792765: tyrosine-protein kinase CSK-like [K05728; EC 2.7.10.4]
* 120794568: tyrosine-protein kinase CSK [K05728; EC 2.7.10.4]
* 120802267: serine/threonine-protein kinase PAK 3 [K05733; EC 2.7.11.1]
* pak4 (120791935): serine/threonine-protein kinase PAK 4 [K05734; EC 2.7.11.1]
* pak6b (120788631): serine/threonine-protein kinase PAK 6b [K05735; EC 2.7.11.1]
* 120795638: serine/threonine-protein kinase PAK 6 [K05735; EC 2.7.11.1]
* pak5 (120789141): serine/threonine-protein kinase PAK 5 isoform X1 [K05736; EC 2.7.11.1]
* git1 (120792033): G protein-coupled receptor kinase interactor 1 [K05737]
* arpc5b (120790967): actin-related protein 2/3 complex subunit 5b [K05754]
* 120798705: actin related protein 2/3 complex, subunit 5 [K05754]
* 120783110: actin related protein 2/3 complex, subunit 4 [K05755]
* arpc4 (120807086): actin-related protein 2/3 complex subunit 4 [K05755]
* arpc3 (120806087): actin-related protein 2/3 complex subunit 3 [K05756]
* zgc:86896 (120784547): actin-related protein 2/3 complex subunit 1A-A [K05757]
* arpc1b (120799883): actin-related protein 2/3 complex subunit 1B [K05757]
* arpc1a (120799885): actin-related protein 2/3 complex subunit 1A [K05757]
* arpc2 (120798151): actin-related protein 2/3 complex subunit 2 [K05758]
* 120805251: uncharacterized protein LOC120805251 isoform X1 [K05760]
* pxna (120807439): paxillin a isoform X1 [K05760]
* 120798205: radixin isoform X1 [K05762]
* 120801913: radixin-like [K05762]
* 120784947: moesin-like isoform X1 [K05763]
* msna (120802398): moesin a isoform X1 [K05763]
* lyn (120799019): tyrosine-protein kinase Lyn isoform X1 [K05854; EC 2.7.10.2]
* lck (120795167): tyrosine-protein kinase Lck isoform X1 [K05856; EC 2.7.10.2]
* 120793769: phosphatidylinositol phospholipase C, gamma-2 [K05859; EC 3.1.4.11]
* prkci (120799119): protein kinase C iota type [K06069; EC 2.7.11.13]
* nectin1b (120791680): nectin cell adhesion molecule 1b isoform X1 [K06081]
* si:ch211-214p13.3 (120801635): nectin-3-like protein [K06081]
* nectin1a (120802884): nectin cell adhesion molecule 1a [K06081]
* 120790910: F-box protein 20 [K06084]
* lmo7a (120801544): F-box protein 20 [K06084]
* 120790869: synovial sarcoma, X breakpoint 2 interacting protein [K06085]
* ssx2ipa (120799269): synovial sarcoma, X breakpoint 2 interacting protein [K06085]
* si:ch211-286b5.4 (120800912): synovial sarcoma, X breakpoint 2 interacting protein [K06085]
* 120796415: sorbin and SH3 domain-containing protein 1 isoform X1 [K06086]
* f11r.1 (120802081): F11 receptor, tandem duplicate 1 [K06089]
* pard6gb (120786817): partitioning defective protein 6 [K06093]
* pard6a (120793268): partitioning defective protein 6 [K06093]
* pard6b (120804009): partitioning defective protein 6 [K06093]
* 120797153: multiple PDZ domain protein [K06095]
* si:dkey-92j12.5 (120800223): multiple PDZ domain protein [K06095]
* 120805729: tight junction protein 2 [K06098]
* tjp2a (120806223): tight junction protein 2 [K06098]
* 120798324: peripheral plasma membrane protein CASK-like isoform X1 [K06103; EC 2.7.11.1]
* caska (120801080): peripheral plasma membrane protein CASK isoform X1 [K06103; EC 2.7.11.1]
* sptan1 (120806220): spectrin alpha chain, non-erythrocytic 1 isoform X1 [K06114]
* 120792235: spectrin beta chain, non-erythrocytic 4-like [K06115]
* sptbn5 (120795177): spectrin beta chain, non-erythrocytic 5 isoform X1 [K06115]
* sptbn4a (120802918): spectrin beta chain, non-erythrocytic 4 [K06115]
* pdpk1b (120794611): 3-phosphoinositide-dependent protein kinase 1 [K06276; EC 2.7.11.1]
* 120793003: uncharacterized protein LOC120793003 [K06449]
* 120798180: T-cell surface antigen CD2-like [K06449]
* 120794869: integrin alpha-D-like [K06461]
* itgb2 (120801202): integrin beta-2 [K06464]
* si:dkey-1h24.6 (120798214): uncharacterized protein si:dkey-1h24.6 isoform X1 [K06470]
* itga4 (120801166): integrin alpha-4 isoform X1 [K06483]
* itga5 (120803545): integrin alpha-5 [K06484]
* 120807542: integrin alpha-5-like [K06484]
* ncam3 (120784676): neural cell adhesion molecule 1 [K06491]
* ncam1b (120791833): neural cell adhesion molecule 1b isoform X1 [K06491]
* 120798257: neural cell adhesion molecule 2-like isoform X1 [K06491]
* ncam1a (120802275): neural cell adhesion molecule 1a isoform X1 [K06491]
* itgb3a (120783198): integrin beta-3a [K06493]
* 120794082: integrin beta-3-like [K06493]
* si:cabz01074946.1 (120797327): uncharacterized protein si:cabz01074946.1 isoform X1 [K06511]
* 120800011: uncharacterized protein LOC120800011 isoform X1 [K06511]
* si:ch1073-15f19.2 (120803171): T-cell surface protein tactile [K06517]
* 120784088: poliovirus receptor homolog isoform X1 [K06531]
* pvrl2l (120786167): PVR cell adhesion molecule related 2 like isoform X1 [K06531]
* 120804085: neural cell adhesion molecule L1-like isoform X1 [K06550]
* l1cama (120804207): neural cell adhesion molecule L1.2 [K06550]
* cd226 (120789667): CD226 antigen [K06567]
* nectin3a (120792514): nectin-3-like protein isoform X1 [K06592]
* nectin3b (120802844): nectin-3-like protein [K06592]
* nectin4a (120797128): poliovirus receptor-related 4 [K06593]
* nectin4b (120798651): poliovirus receptor-related 4 [K06593]
* abl1 (120806168): LOW QUALITY PROTEIN: tyrosine-protein kinase ABL1 [K06619; EC 2.7.10.2]
* nrp1a (120789849): neuropilin-1a isoform X1 [K06724]
* 120798764: neuropilin-1a-like [K06724]
* jam2a (120798181): LOW QUALITY PROTEIN: junctional adhesion molecule 2A [K06735]
* jam2b (120801662): junctional adhesion molecule 2b [K06735]
* 120790556: cadherin-2-like isoform X1 [K06736]
* cdh2 (120798768): cadherin-2 [K06736]
* robo1 (120791686): roundabout, axon guidance receptor 1 [K06753]
* 120802459: roundabout, axon guidance receptor 1 [K06753]
* robo2 (120792067): roundabout homolog 2 [K06754]
* 120802467: roundabout homolog 2-like [K06754]
* robo3 (120802565): roundabout, axon guidance receptor 3 [K06755]
* 120793081: neuronal cell adhesion molecule [K06756]
* nrcama (120802103): neuronal cell adhesion molecule [K06756]
* nfasca (120783105): neurofascin [K06757]
* nfascb (120803437): neurofascin [K06757]
* 120793629: contactin 1 [K06759]
* cntn1b (120801571): contactin 1 [K06759]
* cntn2 (120782925): contactin 2 [K06760]
* dcc (120806652): deleted in colorectal carcinoma [K06765]
* mpz (120799259): myelin protein zero [K06770]
* 120797133: receptor-type tyrosine-protein phosphatase delta [K06777; EC 3.1.3.48]
* ptprdb (120800654): receptor-type tyrosine-protein phosphatase delta [K06777; EC 3.1.3.48]
* ptprsa (120790922): receptor-type tyrosine-protein phosphatase S [K06778; EC 3.1.3.48]
* 120798613: receptor-type tyrosine-protein phosphatase S [K06778; EC 3.1.3.48]
* cadm3 (120799209): cell adhesion molecule 3 [K06780]
* cadm1b (120791625): cell adhesion molecule 1 [K06781]
* cadm1a (120802849): cell adhesion molecule 1 [K06781]
* 120792086: cell adhesion molecule 2 [K06782]
* cadm2a (120802772): cell adhesion molecule 2 [K06782]
* cadm4 (120784802): cell adhesion molecule 4 [K06783]
* robo4 (120803042): roundabout, axon guidance receptor 4 [K06784]
* jam3a (120791631): junctional adhesion molecule 3 [K06785]
* jam3b (120802793): junctional adhesion molecule 3 [K06785]
* igsf5b (120792023): junctional adhesion molecule 4 [K06786]
* igsf5a (120802224): junctional adhesion molecule 4 [K06786]
* esamb (120791624): endothelial cell adhesion molecule [K06787]
* esama (120803006): endothelial cell adhesion molecule [K06787]
* cxadr (120802597): coxsackievirus and adenovirus receptor [K06788]
* vsig8b (120805387): coxsackievirus and adenovirus receptor [K06788]
* 120806677: coxsackievirus and adenovirus receptor [K06788]
* clmpb (120792498): adipocyte-specific adhesion molecule [K06789]
* 120802927: adipocyte-specific adhesion molecule [K06789]
* nrp2a (120798053): neuropilin 2 [K06819]
* 120801278: neuropilin 2 [K06819]
* slit1a (120796240): slit homolog 1a isoform X1 [K06838]
* slit1b (120800132): slit homolog 1b [K06838]
* slit2 (120800409): slit homolog 2 protein isoform X1 [K06839]
* ntn2 (120794499): netrin 2 [K06843]
* ntn5 (120797710): netrin-1 [K06843]
* ntn1a (120800494): netrin-1a isoform X1 [K06843]
* ntn1b (120805673): netrin-1b isoform X1 [K06843]
* slit3 (120785379): slit homolog 3 protein [K06850]
* foxo1a (120791906): forkhead box protein O1-A [K07201]
* 120802771: forkhead box protein O1 [K07201]
* ptpn11b (120804218): tyrosine-protein phosphatase non-receptor type 11b isoform X1 [K07293; EC 3.1.3.48]
* ptpn11a (120806522): tyrosine-protein phosphatase non-receptor type 11 isoform X1 [K07293; EC 3.1.3.48]
* lcp2a (120802490): lymphocyte cytosolic protein 2 [K07361]
* nck1b (120789670): NCK adaptor protein 1 [K07365]
* 120787151: tubulin alpha-1A chain-like [K07374]
* 120797934: tubulin alpha chain-like [K07374]
* 120797994: tubulin alpha-1D chain-like [K07374]
* 120798000: tubulin alpha-1D chain-like [K07374]
* 120798288: tubulin alpha-1C chain-like [K07374]
* 120802014: tubulin alpha chain [K07374]
* 120802015: tubulin alpha chain-like [K07374]
* 120802016: tubulin alpha chain-like [K07374]
* 120802835: tubulin alpha chain-like [K07374]
* 120803115: tubulin alpha-1C chain-like [K07374]
* tuba5 (120803349): tubulin alpha 5 [K07374]
* 120803534: tubulin alpha-1B chain [K07374]
* tuba1c (120804117): tubulin alpha-1C chain [K07374]
* 120804118: tubulin alpha-1C chain [K07374]
* tubb1 (120782946): tubulin beta-1 chain isoform X1 [K07375]
* tubb5 (120784098): tubulin beta-5 chain isoform X1 [K07375]
* 120786074: tubulin beta chain-like isoform X1 [K07375]
* tubb4bl (120788031): tubulin beta-4B chain isoform X1 [K07375]
* tubb6 (120789889): tubulin beta chain isoform X1 [K07375]
* 120795178: tubulin beta-4B chain [K07375]
* 120799298: tubulin beta-2A chain-like [K07375]
* 120800045: tubulin beta-4B chain-like [K07375]
* tubb2b (120805149): tubulin beta-2b chain [K07375]
* nlgn3a (120785316): neuroligin [K07378]
* nlgn1 (120790812): neuroligin [K07378]
* nlgn2a (120797342): neuroligin [K07378]
* nlgn4xa (120798122): neuroligin [K07378]
* 120801978: neuroligin [K07378]
* nlgn3b (120802762): neuroligin [K07378]
* nlgn2b (120803067): neuroligin [K07378]
* cntnap1 (120786511): contactin-associated protein 1 [K07379]
* cntnap2a (120790071): contactin-associated protein-like 2a [K07380]
* cntnap2b (120798711): contactin-associated protein-like 2b isoform X1 [K07380]
* unc5a (120785211): netrin receptor unc-5 [K07521]
* unc5b (120796713): netrin receptor unc-5 [K07521]
* unc5db (120805021): netrin receptor unc-5 [K07521]
* 120805303: netrin receptor unc-5 [K07521]
* unc5c (120805946): netrin receptor unc-5 [K07521]
* unc5da (120806416): netrin receptor unc-5 [K07521]
* 120793631: netrin-G1 ligand [K07523]
* lrrc4ca (120793736): netrin-G1 ligand [K07523]
* srgap1a (120792972): SLIT-ROBO Rho GTPase activating protein [K07526]
* 120799944: SLIT-ROBO Rho GTPase activating protein [K07526]
* arhgap4b (120803914): SLIT-ROBO Rho GTPase activating protein [K07526]
* srgap2 (120807372): SLIT-ROBO Rho GTPase activating protein [K07526]
* srgap3 (120807413): SLIT-ROBO Rho GTPase activating protein [K07526]
* 120807422: SLIT-ROBO Rho GTPase activating protein [K07526]
* 120803527: ras-related protein Rap-1b [K07836]
* arf6a (120788764): ADP-ribosylation factor 6a [K07941]
* arf6b (120795680): ADP-ribosylation factor 6b [K07941]
* si:ch73-264p11.1 (120789552): SH2 domain-containing protein 1A [K07989]
* 120785575: SH2 domain-containing protein 1A-like [K07990]
* 120798430: SH2 domain-containing protein 1A-like isoform X1 [K07990]
* ezrb (120788957): ezrin b [K08007]
* ezra (120795040): ezrin a [K08007]
* rapgef2b (120785147): Rap guanine nucleotide exchange factor 2 [K08018]
* rapgef6 (120802218): Rap guanine nucleotide exchange factor 6 [K08020]
* ptprz1a (120793421): receptor-type tyrosine-protein phosphatase zeta [K08114; EC 3.1.3.48]
* ptprz1b (120803985): receptor-type tyrosine-protein phosphatase zeta [K08114; EC 3.1.3.48]
* triob (120783870): triple functional domain protein isoform X1 [K08810; EC 2.7.11.1]
* 120785936: triple functional domain protein isoform X1 [K08810; EC 2.7.11.1]
* ank2b (120797337): ankyrin-2 [K09255]
* ank2a (120800640): ankyrin-2 [K09255]
* 120788017: myosin-9-like isoform X1 [K10352]
* 120788408: myosin-10 isoform X1 [K10352]
* 120800322: myosin-9-like isoform X1 [K10352]
* myh11a (120800829): myosin-11a isoform X1 [K10352]
* dynll2a (120791497): dynein, light chain, LC8-type 2a [K10418]
* dynll2b (120802425): dynein, light chain, LC8-type 2b [K10418]
* dynll1 (120805092): dynein light chain 1, cytoplasmic [K10418]
* myl6 (120783204): myosin light polypeptide 6 [K12751]
* zgc:153867 (120803772): myosin light polypeptide 6 isoform X1 [K12751]
* myl9b (120783081): myosin regulatory light polypeptide 9b [K12755]
* myl12.1 (120789626): myosin, light chain 12, genome duplicate 1 [K12757]
* myl12.2 (120798667): myosin, light chain 12, genome duplicate 2 [K12757]
* 120789040: CD2-associated protein isoform X1 [K13738]
* dok1b (120797557): docking protein 1b [K14752]
* 120800476: docking protein 3-like [K14752]
* 120796276: regulating synaptic membrane exocytosis protein 1 [K15291]
* rims1b (120799630): regulating synaptic membrane exocytosis protein 1 [K15291]
* lrfn5b (120789037): leucine-rich repeat and fibronectin type-III domain-containing protein 5 [K16358]
* lrfn5a (120795510): leucine-rich repeat and fibronectin type-III domain-containing protein 5 [K16358]
* lrrc4ba (120787974): netrin-G3 ligand [K16360]
* lrrc4bb (120794486): netrin-G3 ligand [K16360]
* 120802581: cytotoxic and regulatory T-cell molecule isoform X1 [K16361]
* gldn (120794900): gliomedin [K16364]
* iqgap1 (120796491): ras GTPase-activating-like protein IQGAP1 [K16848]
* 120796664: actin-related protein 2-A-like [K17260]
* zgc:101810 (120797169): actin-related protein 2 isoform X1 [K17260]
* actr2a (120800830): actin-related protein 2-A isoform X1 [K17260]
* 120783951: myelin basic protein-like [K17269]
* mbpa (120786837): myelin basic protein [K17269]
* prkcq (120801387): protein kinase C theta type isoform X1 [K18052; EC 2.7.11.13]
* nphs2 (120790591): podocin [K18268]
* actr3b (120789897): actin-related protein 3B isoform X1 [K18584]
* 120798336: actin-related protein 3 [K18584]
* 120801582: actin-related protein 3-like [K18584]
* pmp22b (120794317): peripheral myelin protein 22 [K19289]
* pmp22a (120805082): peripheral myelin protein 22 [K19289]
* prkcbb (120788166): protein kinase C beta type [K19662; EC 2.7.11.13]
* 120799866: protein kinase C beta type-like isoform X1 [K19662; EC 2.7.11.13]
* prkcg (120784226): protein kinase C gamma type [K19663; EC 2.7.11.13]
* 120801384: NCK adaptor protein 2 [K19862]
* mtss1 (120783279): metastasis suppressor protein 1 [K20128]
* 120783910: metastasis suppressor protein 1 [K20128]
* 120786187: metastasis suppressor protein 1 [K20128]
* mtss2b (120790050): metastasis suppressor protein 1 [K20128]
* mtss1la (120792796): metastasis suppressor protein 1 [K20128]
* 120805114: docking protein 2-like [K20234]
* grip2b (120783413): glutamate receptor-interacting protein [K20251]
* grip1 (120797715): glutamate receptor-interacting protein [K20251]
* 120803605: glutamate receptor-interacting protein [K20251]
* 120788311: CASK-interacting protein [K21952]
* caskin1 (120788363): CASK-interacting protein [K21952]
* 120794773: CASK-interacting protein [K21952]
* si:dkeyp-9d4.3 (120800475): CASK-interacting protein [K21952]
* wasla (120793771): WASP like actin nucleation promoting factor a [K23612]
* waslb (120800722): WASP like actin nucleation promoting factor b isoform X1 [K23612]
* sptbn2 (120802304): spectrin beta, non-erythrocytic 2 [K23932]
* epb41l2 (120789322): band 4.1-like protein 2 isoform X1 [K23961]
* epb41l3a (120789850): band 4.1-like protein 3a isoform X1 [K23961]
* 120798468: band 4.1-like protein 3 isoform X1 [K23961]
* si:dkey-178k16.1 (120804026): band 4.1-like protein 1 [K23961]
* 120807421: protein 4.1-like isoform X1 [K23961]
* mpp7a (120789995): MAGUK p55 subfamily member 7 isoform X1 [K24049]
* mpp3b (120793995): MAGUK p55 subfamily member 3 isoform X1 [K24049]
* 120798850: MAGUK p55 subfamily member 7-like isoform X1 [K24049]
* mpp3a (120805347): MAGUK p55 subfamily member 3 [K24049]
* nphs1 (120784504): nephrin [K24496]
* 120798242: SLIT and NTRK-like protein 1 [K25832]
* slitrk2 (120785424): SLIT and NTRK-like protein 2 [K25833]
* slitrk3a (120792083): SLIT and NTRK-like protein 3 [K25834]
* 120795956: SLIT and NTRK-like protein 3 [K25834]
* slitrk5 (120798197): SLIT and NTRK-like protein 5 [K25836]
* slitrk5b (120801752): SLIT and NTRK-like protein 5 [K25836]
* slitrk6 (120798329): SLIT and NTRK-like protein 6 [K25837]
* kirrel2 (120784718): Kirrel/Neph family protein [K25874]
* kirrel3b (120791480): Kirrel/Neph family protein [K25874]
* kirrel1a (120797389): Kirrel/Neph family protein [K25874]
* kirrel1b (120799350): Kirrel/Neph family protein [K25874]
* ppfia4 (120783018): liprin-alpha [K26226]
* ppfia1 (120785613): liprin-alpha [K26226]
* ppfia3 (120788405): liprin-alpha [K26226]
* 120794689: liprin-alpha [K26226]
* ppfia2 (120799988): liprin-alpha [K26226]
* pals2a (120783639): MAGUK p55 subfamily member 6a isoform X1 [K28619]
* pals2b (120786308): MAGUK p55 subfamily member 6b isoform X1 [K28619]
